L-isoleucine biosynthesis in Pyrrhoderma noxium

Class: Amino-acid biosynthesis. Proteins placed by automatic annotation (unreviewed entries).

Sub-pathway: 2-oxobutanoate from L-threonine
Step 1 of 1: threonine ammonia-lyase (EC 4.3.1.19). Genes: PNOK_0557200 (A0A286UGS4)
  L-threonine = 2-oxobutanoate + NH4(+) [RHEA:22108]

Sub-pathway: L-isoleucine from 2-oxobutanoate
Step 1 of 4: acetolactate synthase (EC 2.2.1.6). Genes: PNOK_0091200 (A0A286UWD5)
  2 pyruvate + H(+) = (2S)-2-acetolactate + CO2 [RHEA:25249]
Step 2 of 4: ketol-acid reductoisomerase (NADP(+)) (EC 1.1.1.86); ketol-acid reductoisomerase [NAD(P)(+)] (EC 1.1.1.383). Genes: PNOK_0771300 (A0A286U945)
  (2R)-2,3-dihydroxy-3-methylbutanoate + NADP(+) = (2S)-2-acetolactate + NADPH + H(+) [RHEA:22068]
  (2R,3R)-2,3-dihydroxy-3-methylpentanoate + NADP(+) = (S)-2-ethyl-2-hydroxy-3-oxobutanoate + NADPH + H(+) [RHEA:13493]
Step 3 of 4: dihydroxy-acid dehydratase (EC 4.2.1.9). Genes: PNOK_0566600 (A0A286UGV2)
  (2R,3R)-2,3-dihydroxy-3-methylpentanoate = (S)-3-methyl-2-oxopentanoate + H2O [RHEA:27694]
  (2R)-2,3-dihydroxy-3-methylbutanoate = 3-methyl-2-oxobutanoate + H2O [RHEA:24809]

Not placed at a step:
Other members. Genes: PNOK_0574900 (A0A286UH05)
